Transport, Outer Membrane Porin in Mycoplasma pirum ATCC 25960
Subsystem of EMBL GEMs Mycoplasma pirum ATCC 25960, a genome-scale metabolic model of Mycoplasma pirum ATCC 25960. It holds 14 reactions.
The model file names no subsystems; reactions are grouped by the subsystem or pathway that their identifiers have in BiGG, VMH, KEGG or MetaCyc, so a group may be only a fragment of its pathway.

- Aminoimidazole-riboside [extracellular space] ⇌ Aminoimidazole-riboside [periplasm]. Aminoimidazole riboside transport via diffusion extracellular to periplasm, no gene assigned.
- CMP [extracellular space] ⇌ CMP [periplasm]. CMP transport via diffusion (extracellular to periplasm), no gene assigned.
- Ethanol [extracellular space] ⇌ Ethanol [periplasm]. Ethanol transport via diffusion (extracellular to periplasm), no gene assigned.
- Fe2+ [extracellular space] ⇌ Fe2+ [periplasm]. Iron (II) transport via diffusion (extracellular to periplasm), no gene assigned.
- Fe3+ [extracellular space] ⇌ Fe3+ [periplasm]. Iron (III) transport via diffusion (extracellular to periplasm), no gene assigned.
- Sn-Glycero-3-phosphoethanolamine [extracellular space] ⇌ Sn-Glycero-3-phosphoethanolamine [periplasm]. Glycero-3-phosphoethanolamine transport via diffusion (extracellular to periplasm), no gene assigned.
- H2O [extracellular space] ⇌ H2O [periplasm]. H2O transport via diffusion (extracellular to periplasm), spontaneous (no gene).
- L-Histidine [extracellular space] ⇌ L-Histidine [periplasm]. L-histidine transport via diffusion (extracellular to periplasm), no gene assigned.
- Indole [extracellular space] ⇌ Indole [periplasm]. Indole transport via diffusion (extracellular to periplasm), no gene assigned.
- Ammonium [extracellular space] ⇌ Ammonium [periplasm]. Ammonia transport via diffusion (extracellular to periplasm), spontaneous (no gene).
- L-Phenylalanine [extracellular space] ⇌ L-Phenylalanine [periplasm]. L-phenylalanine transport via diffusion (extracellular to periplasm), no gene assigned.
- L-Prolinylglycine [extracellular space] ⇌ L-Prolinylglycine [periplasm]. L-Prolinylglycine transport via diffusion (extracellular to periplasm), no gene assigned.
- Putrescine [extracellular space] ⇌ Putrescine [periplasm]. Putrescine transport via diffusion (extracellular to periplasm), no gene assigned.
- Phosphotyrosine [extracellular space] ⇌ Phosphotyrosine [periplasm]. Phopho-L-tyrosine transport via diffusion (extracellular to periplasm), no gene assigned.